D-ribose degradation in Martinezella lusitana

Class: Carbohydrate metabolism. Proteins placed by automatic annotation (unreviewed entries).

Sub-pathway: D-ribose 5-phosphate from beta-D-ribopyranose
Step 2 of 2: ribokinase (EC 2.7.1.15). Genes: rbsK (GA0061101_10898, A0A1C3W3C8), rbsK (GA0061101_11650, A0A1C3WS86), rbsK (GA0061101_15111, A0A1C3XKH6), rbsK (GR212_02415, A0A6L9TYT9), rbsK (GR212_23755, A0A6L9UB39), rbsK (GGD46_003428, A0A7X0ISW5), rbsK (GGD46_003797, A0A7X0MD38), rbsK (GGD46_005013, A0A7X0MG49)
  D-ribose + ATP = D-ribose 5-phosphate + ADP + H(+) [RHEA:13697]
